Fatty acid biosynthesis in Amycolatopsis japonica

Class: Lipid metabolism. Proteins placed by automatic annotation (unreviewed entries).

Member: beta-ketoacyl-[acyl-carrier-protein] synthase III (EC 2.3.1.180). Genes: fabH5 (AJAP_01485, A0A075UK37), fabH4 (AJAP_10435, A0A075ULE8)
  malonyl-[ACP] + acetyl-CoA + H(+) = 3-oxobutanoyl-[ACP] + CO2 + CoA [RHEA:12080]
Member: beta-ketoacyl-[acyl-carrier-protein] synthase I (EC 2.3.1.41); beta-ketoacyl-[acyl-carrier-protein] synthase II (EC 2.3.1.179). Genes: kasA (AJAP_10425, A0A075UXN1)
  a fatty acyl-[ACP] + malonyl-[ACP] + H(+) = a 3-oxoacyl-[ACP] + holo-[ACP] + CO2 [RHEA:22836]
  (9Z)-hexadecenoyl-[ACP] + malonyl-[ACP] + H(+) = 3-oxo-(11Z)-octadecenoyl-[ACP] + holo-[ACP] + CO2 [RHEA:55040]
Other members. Genes: acpP (AJAP_10430, A0A075URF3)
